MapMan bin: Protein modification > targeting peptide maturation > endomembrane system > gamma secretase complex > component APH1
Species: Sequoiadendron giganteum
Database: MapMan bin assignment (PLAZA 5.0)
Identifier: 18.11.1.5.4
Parent bin: Protein modification > targeting peptide maturation > endomembrane system > gamma secretase complex

Genes assigned to this bin (1):
- SEGI_14947
